Organism: Cardiobacterium valvarum. Proteins placed by automatic annotation (unreviewed entries).

Member: 3-deoxy-8-phosphooctulonate synthase (EC 2.5.1.55). Genes: kdsA (NCTC13294_02480, A0A381EES0)
  D-arabinose 5-phosphate + phosphoenolpyruvate + H2O = 3-deoxy-alpha-D-manno-2-octulosonate-8-phosphate + phosphate [RHEA:14053]

Pathway: lipopolysaccharide biosynthesis (bacterial outer membrane biogenesis) in Cardiobacterium valvarum.
